AGORA2 Streptococcus infantarius subsp infantarius CJ18: Cholesterol metabolism
Organism: Streptococcus infantarius subsp infantarius CJ18
4 reactions and 3 genes.

- Dimethylallyl diphosphate + Isopentenyl diphosphate => Geranyl diphosphate + Diphosphate in the cytosol. Dimethylallyltranstransferase (EC 2.5.1.1), encoded by SINF_RS02920 and unknown genes. Rhea 22411; KEGG R01658; MetaNetX MNXR97512.
- Geranyl diphosphate + Isopentenyl diphosphate => Farnesyl diphosphate + Diphosphate in the cytosol. Geranyltranstransferase (EC 2.5.1.10), encoded by unknown genes and SINF_RS02920) or SINF_RS02920. Rhea 19364; KEGG R02003; MetaNetX MNXR99634.
- Farnesyl diphosphate + Isopentenyl diphosphate => Diphosphate + trans,trans,cis-Geranylgeranyl diphosphate in the cytosol. Farnesyltranstransferase (Trans, Trans, Cis-Geranylgeranyl Diphosphate-Generating) (EC 2.5.1.-), encoded by SINF_RS01165. MetaNetX MNXR99666.
- H+ + NADH + O2 + squalene => (S)-2,3-epoxysqualene + H2O + NAD+ in the cytosol. Squalene epoxidase (nad[c]), encoded by WP_014334457.1. MetaNetX MNXR4898.

Genes: SINF_RS02920, SINF_RS01165, WP_014334457.1